Organism: Aliidiomarina halalkaliphila. Proteins placed by automatic annotation (unreviewed entries).

Sub-pathway: pyridoxal 5'-phosphate from pyridoxine 5'-phosphate
Step 1 of 1: pyridoxal 5'-phosphate synthase (EC 1.4.3.5). Genes: pdxH (FM042_10290, A0A552WYZ1)
  pyridoxine 5'-phosphate + O2 = pyridoxal 5'-phosphate + H2O2 [RHEA:15149]
  pyridoxamine 5'-phosphate + O2 + H2O = pyridoxal 5'-phosphate + H2O2 + NH4(+) [RHEA:15817]

Pathway: pyridoxal 5'-phosphate salvage (cofactor metabolism) in Aliidiomarina halalkaliphila.
